Carbohydrate metabolism

Organism: Oryza longistaminata
Source: Plant Reactome R-OLO-2883407; GO: carbohydrate metabolic process (GO:0005975)

Inferred computationally, by protein orthology, from the curated rice pathway; names of forms and residue numbers follow that pathway's proteins.

Part of: Metabolism and regulation
Child pathways:
- CMP-KDO biosynthesis II (from D-arabinose 5-phosphate)
- Cytosolic glycolysis
- Plastid glycolysis
- Calvin cycle
- Dolichyl-diphosphooligosaccharide biosynthesis
- Stachyose biosynthesis
- Cellulose biosynthesis
- Starch biosynthesis
- Sucrose biosynthesis
- GDP-D-rhamnose biosynthesis
- GDP-L-fucose biosynthesis I (from GDP-D-mannose)
- GDP-mannose metabolism
- Peptidoglycan biosynthesis I
- UDP-D-glucuronate biosynthesis (from myo-inositol)
- UDP-D-xylose biosynthesis
- UDP-L-arabinose biosynthesis and transport
- UDP-D-apiose biosynthesis
- Fructan biosynthesis
- Galactose degradation II
- Glycerol degradation I
- Mannose degradation
- Trehalose biosynthesis I
- Trehalose degradation II
- Xylan biosynthesis
- Xyloglucan biosynthesis
- Xylose degradation

Participating genes (sub-pathways included) (149): AMDW01039787.1_FG001, AMDW01039838.1_FG001, AMDW01040209.1_FG001, KN538681.1_FG128, KN538687.1_FG199, KN538688.1_FG055, KN538692.1_FG014, KN538698.1_FG001, KN538700.1_FG039, KN538711.1_FG047, KN538715.1_FG060, KN538715.1_FG126, KN538718.1_FG025, KN538721.1_FG010, KN538722.1_FG043, KN538724.1_FG062, KN538729.1_FG024, KN538734.1_FG035, KN538739.1_FG003, KN538743.1_FG011, KN538747.1_FG012, KN538753.1_FG007, KN538762.1_FG043, KN538766.1_FG011, KN538778.1_FG042, KN538780.1_FG002, KN538781.1_FG047, KN538782.1_FG030, KN538785.1_FG052, KN538789.1_FG003, KN538791.1_FG009, KN538792.1_FG006, KN538792.1_FG010, KN538799.1_FG001, KN538814.1_FG015, KN538819.1_FG032, KN538823.1_FG004, KN538828.1_FG032, KN538846.1_FG005, KN538849.1_FG014, KN538852.1_FG008, KN538855.1_FG003, KN538869.1_FG006, KN538870.1_FG026, KN538881.1_FG044, KN538889.1_FG006, KN538890.1_FG010, KN538905.1_FG009, KN538923.1_FG008, KN538931.1_FG007, KN538938.1_FG006, KN538938.1_FG008, KN538939.1_FG004, KN538947.1_FG005, KN538949.1_FG002, KN538950.1_FG001, KN538983.1_FG001, KN538999.1_FG011, KN539001.1_FG008, KN539003.1_FG020, KN539021.1_FG017, KN539033.1_FG002, KN539043.1_FG016, KN539095.1_FG018, KN539103.1_FG008, KN539119.1_FG016, KN539122.1_FG003, KN539132.1_FG002, KN539142.1_FG008, KN539157.1_FG017, KN539195.1_FG019, KN539208.1_FG002, KN539225.1_FG011, KN539228.1_FG002, KN539229.1_FG009, KN539230.1_FG011, KN539245.1_FG005, KN539260.1_FG001, KN539270.1_FG006, KN539270.1_FG007, KN539292.1_FG002, KN539292.1_FG008, KN539373.1_FG011, KN539405.1_FG011, KN539510.1_FG014, KN539533.1_FG001, KN539544.1_FG005, KN539605.1_FG003, KN539605.1_FG004, KN539681.1_FG009, KN539693.1_FG007, KN539700.1_FG007, KN539705.1_FG004, KN539752.1_FG003, KN539753.1_FG004, KN539789.1_FG006, KN539810.1_FG010, KN539830.1_FG002, KN539894.1_FG005, KN539917.1_FG002, KN539969.1_FG007, KN539976.1_FG005, KN539985.1_FG002, KN539988.1_FG002, KN540003.1_FG002, KN540045.1_FG002, KN540052.1_FG005, KN540073.1_FG005, KN540087.1_FG004, KN540111.1_FG001, KN540191.1_FG001, KN540229.1_FG002, KN540234.1_FG004, KN540255.1_FG009, KN540259.1_FG004, KN540425.1_FG001, KN540439.1_FG003, KN540457.1_FG004, KN540458.1_FG004, KN540477.1_FG005, KN540499.1_FG004, KN540515.1_FG003, KN540614.1_FG001, KN540621.1_FG004, KN540735.1_FG002, KN540740.1_FG001, KN540764.1_FG001, KN540826.1_FG002, KN540981.1_FG001, KN540983.1_FG002, KN541048.1_FG002, KN541174.1_FG002, KN541204.1_FG002, KN541294.1_FG004, KN541406.1_FG001, KN541479.1_FG003, KN541559.1_FG001, KN541729.1_FG003, KN541795.1_FG001, KN541942.1_FG003, KN542120.1_FG001, KN542176.1_FG002, KN542297.1_FG001, KN542333.1_FG002, KN542368.1_FG001, KN542860.1_FG001, KN542967.1_FG002, KN543355.1_FG001, KN546156.1_FG001